Primary root development

Organism: Zea mays ver5
Source: Plant Reactome R-ZMY-9030654; GO: primary root development (GO:0080022)

Inferred computationally, by protein orthology, from the curated rice pathway; names of forms and residue numbers follow that pathway's proteins.

Parent pathway: Root structure development

Steps (the source gives no order):

Step 1. Expression of CINV1
Outputs: Homologues of CINV1
Location: cytosol
Where:
  Homologues of CINV1 = any of Zm00001eb243380, Zm00001eb181880

Step 2. Expression of DGL1
Outputs: Homologues of DGL1
Location: nucleoplasm
Where:
  Homologues of DGL1 = any of Zm00001eb095330, Zm00001eb303200

Step 3. Expression of EL5
Outputs: Zm00001eb243960
Location: plasma membrane

Step 4. Expression of ERF2
Outputs: Homologues of ERF2
Location: nucleoplasm
Where:
  Homologues of ERF2 = any of Zm00001eb268180, Zm00001eb374830

Step 5. Expression of GATB
Outputs: Zm00001eb197630
Location: mitochondrial matrix

Step 6. Expression of GLU3
Outputs: Homologues of GLU3
Location: plasma membrane
Where:
  Homologues of GLU3 = any of Zm00001eb425730, Zm00001eb434590, Zm00001eb076600

Step 7. Expression of MOGS
Outputs: Zm00001eb143210
Location: endoplasmic reticulum membrane

Step 8. Expression of SHB
Outputs: Zm00001eb287100
Location: nucleoplasm

Step 9. Expression of SPR1
Outputs: Zm00001eb365660
Location: mitochondrion

Step 10. Expression of TOP1
Outputs: Zm00001eb172650
Location: nucleoplasm

Step 11. Expression of ORC3
Outputs: Zm00001eb031810
Location: nucleoplasm

Step 12. Proteosomal degradation of IAA13
Inputs: Zm00001eb056870
Location: nucleoplasm

Step 13. Expression of LBD1-8
Outputs: Zm00001eb149360
Location: nucleoplasm

Participating genes (18): Zm00001eb031810, Zm00001eb056870, Zm00001eb076600, Zm00001eb095330, Zm00001eb143210, Zm00001eb149360, Zm00001eb172650, Zm00001eb181880, Zm00001eb197630, Zm00001eb243380, Zm00001eb243960, Zm00001eb268180, Zm00001eb287100, Zm00001eb303200, Zm00001eb365660, Zm00001eb374830, Zm00001eb425730, Zm00001eb434590